Riboflavin biosynthesis in Luteimicrobium subarcticum

Class: Cofactor biosynthesis. Proteins placed by automatic annotation (unreviewed entries).

Sub-pathway: 2-hydroxy-3-oxobutyl phosphate from D-ribulose 5-phosphate
Step 1 of 1: 3,4-dihydroxy-2-butanone-4-phosphate synthase (EC 4.1.99.12); GTP cyclohydrolase II (EC 3.5.4.25). Genes: ribA (CLV34_2775, A0A2M8W3T9)
  D-ribulose 5-phosphate = (2S)-2-hydroxy-3-oxobutyl phosphate + formate + H(+) [RHEA:18457]
  GTP + 4 H2O = 2,5-diamino-6-hydroxy-4-(5-phosphoribosylamino)-pyrimidine + formate + 2 phosphate + 3 H(+) [RHEA:23704]

Sub-pathway: 5-amino-6-(D-ribitylamino)uracil from GTP
Step 2 of 4: diaminohydroxyphosphoribosylaminopyrimidine deaminase (EC 3.5.4.26); 5-amino-6-(5-phosphoribosylamino)uracil reductase (EC 1.1.1.193). Genes: CLV34_2777 (A0A2M8W3U1)
  2,5-diamino-6-hydroxy-4-(5-phosphoribosylamino)-pyrimidine + H2O + H(+) = 5-amino-6-(5-phospho-D-ribosylamino)uracil + NH4(+) [RHEA:21868]
  5-amino-6-(5-phospho-D-ribitylamino)uracil + NADP(+) = 5-amino-6-(5-phospho-D-ribosylamino)uracil + NADPH + H(+) [RHEA:17845]

Sub-pathway: riboflavin from 2-hydroxy-3-oxobutyl phosphate and 5-amino-6-(D-ribitylamino)uracil
Step 1 of 2: 6,7-dimethyl-8-ribityllumazine synthase (EC 2.5.1.78). Genes: ribH (CLV34_2774, A0A2M8W3T2)
  (2S)-2-hydroxy-3-oxobutyl phosphate + 5-amino-6-(D-ribitylamino)uracil = 6,7-dimethyl-8-(1-D-ribityl)lumazine + phosphate + 2 H2O + H(+) [RHEA:26152]
